XMP biosynthesis via de novo pathway in Roseivivax marinus

Class: Purine metabolism. Proteins placed by automatic annotation (unreviewed entries).

Sub-pathway: XMP from IMP
Step 1 of 1: IMP dehydrogenase (EC 1.1.1.205). Genes: guaB (ATO8_02000, W4HRA0)
  IMP + NAD(+) + H2O = XMP + NADH + H(+) [RHEA:11708]
